Phenylalanine, tyrosine and tryptophan biosynthesis - Pseudomonas fragi
KEGG pathway pfz00400
Organism: Pseudomonas fragi (Prokaryotes > Bacteria > other Gammaproteobacteria > Pseudomonas)
Derived from the reference map by orthology, which does not show that the pathway is active here.
Only part of this genome's gene assignments is listed here.
Class: Metabolism > Amino acid metabolism

[Shikimate pathway, phosphoenolpyruvate + erythrose-4P => chorismate (module M00022, complete in this genome)]
Step 1: Phosphoenolpyruvate + D-Erythrose 4-phosphate => 2-Dehydro-3-deoxy-D-arabino-heptonate 7-phosphate. Phosphoenolpyruvate + D-Erythrose 4-phosphate + H2O <=> 2-Dehydro-3-deoxy-D-arabino-heptonate 7-phosphate + Orthophosphate (R01826, EC 2.5.1.54). Catalysed by 3-deoxy-7-phosphoheptulonate synthase: AV641_06865, AV641_07550, AV641_09725.
Step 2: 2-Dehydro-3-deoxy-D-arabino-heptonate 7-phosphate => 3-Dehydroquinate. 2-Dehydro-3-deoxy-D-arabino-heptonate 7-phosphate <=> 3-Dehydroquinate + Orthophosphate (R03083, EC 4.2.3.4). Catalysed by 3-dehydroquinate synthase: AV641_21235.
Step 3: 3-Dehydroquinate <=> 3-Dehydroshikimate. 3-Dehydroquinate <=> 3-Dehydroshikimate + H2O (R03084, EC 4.2.1.10). Catalysed by 3-dehydroquinate dehydratase II: AV641_20320.
Step 4: 3-Dehydroshikimate <=> Shikimate. Shikimate + NADP+ <=> 3-Dehydroshikimate + NADPH + H+ (R02413, EC 1.1.1.25). Catalysed by shikimate dehydrogenase: aroE (AV641_00110), AV641_12305.
Step 5: Shikimate => Shikimate 3-phosphate. ATP + Shikimate <=> ADP + Shikimate 3-phosphate (R02412, EC 2.7.1.71). Catalysed by shikimate kinase: AV641_21240.
Step 6: Shikimate 3-phosphate <=> 5-O-(1-Carboxyvinyl)-3-phosphoshikimate. Phosphoenolpyruvate + Shikimate 3-phosphate <=> Orthophosphate + 5-O-(1-Carboxyvinyl)-3-phosphoshikimate (R03460, EC 2.5.1.19). Catalysed by cyclohexadieny/prephenate dehydrogenase / 3-phosphoshikimate 1-carboxyvinyltransferase: AV641_08160.
Step 7: 5-O-(1-Carboxyvinyl)-3-phosphoshikimate => Chorismate. 5-O-(1-Carboxyvinyl)-3-phosphoshikimate <=> Chorismate + Orthophosphate (R01714, EC 4.2.3.5). Catalysed by chorismate synthase: AV641_14980.

[Phenylalanine biosynthesis, chorismate => phenylpyruvate => phenylalanine (module M00024, complete in this genome)]
Step 1: Chorismate <=> Prephenate (R01715, EC 5.4.99.5). Catalysed by chorismate mutase: AV641_14325; chorismate mutase / prephenate dehydratase: AV641_08150.
Step 2: Prephenate => Phenylpyruvate. Prephenate <=> Phenylpyruvate + H2O + CO2 (R01373, EC 4.2.1.51, 4.2.1.91). Catalysed by cyclohexadienyl dehydratase: AV641_12280; chorismate mutase / prephenate dehydratase: AV641_08150.
Step 3: Phenylpyruvate <=> L-Phenylalanine. L-Phenylalanine + 2-Oxoglutarate <=> Phenylpyruvate + L-Glutamate (R00694, EC 2.6.1.1, 2.6.1.57, 2.6.1.9). Catalysed by aspartate aminotransferase: AV641_11215; aspartate aminotransferase: AV641_15490; histidinol-phosphate aminotransferase: AV641_08155, AV641_18820; aromatic-amino-acid transaminase: AV641_13820.

[Tyrosine biosynthesis, chorismate => arogenate => tyrosine (module M00040, complete in this genome)]
Step 1: Chorismate <=> Prephenate. Reaction R01715 (AV641_14325, AV641_08150), as in step 1 of module M00024.
Step 2: Prephenate => L-Arogenate. Oxaloacetate + L-Arogenate <=> L-Aspartate + Prephenate (R01731, EC 2.6.1.57). Catalysed by aromatic-amino-acid transaminase: AV641_13820.
Step 3: L-Arogenate => L-Tyrosine. L-Arogenate + NAD+ <=> L-Tyrosine + CO2 + NADH + H+ (R00732, EC 1.3.1.43). Catalysed by cyclohexadieny/prephenate dehydrogenase / 3-phosphoshikimate 1-carboxyvinyltransferase: AV641_08160.

[Tryptophan biosynthesis, chorismate => tryptophan (module M00023, partly present)]
Step 1: Chorismate => Anthranilate. Chorismate + Ammonia <=> Anthranilate + Pyruvate + H2O (R00985, EC 4.1.3.27). Catalysed by anthranilate synthase component I: AV641_02325; anthranilate synthase component II: AV641_02330. Alternatively: Chorismate + L-Glutamine <=> Anthranilate + Pyruvate + L-Glutamate (R00986, EC 4.1.3.27). Catalysed by anthranilate synthase component I: AV641_02325; anthranilate synthase component II: AV641_02330.
Step 2: Anthranilate <=> N-(5-Phospho-D-ribosyl)anthranilate. N-(5-Phospho-D-ribosyl)anthranilate + Diphosphate <=> Anthranilate + 5-Phospho-alpha-D-ribose 1-diphosphate (R01073, EC 2.4.2.18). Catalysed by anthranilate phosphoribosyltransferase: trpD (AV641_02335).
Step 3: N-(5-Phospho-D-ribosyl)anthranilate <=> 1-(2-Carboxyphenylamino)-1-deoxy-D-ribulose 5-phosphate (R03509, EC 5.3.1.24). Catalysed by phosphoribosylanthranilate isomerase: AV641_13505.
Step 4: 1-(2-Carboxyphenylamino)-1-deoxy-D-ribulose 5-phosphate <=> Indoleglycerol phosphate. 1-(2-Carboxyphenylamino)-1-deoxy-D-ribulose 5-phosphate <=> Indoleglycerol phosphate + CO2 + H2O (R03508, EC 4.1.1.48). Catalysed by indole-3-glycerol phosphate synthase: trpC (AV641_02340).
Step 5: Indoleglycerol phosphate <=> L-Tryptophan. L-Serine + Indoleglycerol phosphate <=> L-Tryptophan + D-Glyceraldehyde 3-phosphate + H2O (R02722, EC 4.2.1.20). Catalysed by tryptophan synthase alpha chain: trpA (AV641_00945).

[Tyrosine biosynthesis, chorismate => HPP => tyrosine (module M00025, partly present)]
Step 1: Chorismate <=> Prephenate. Reaction R01715 (AV641_14325, AV641_08150), as in step 1 of module M00024.
Step 2: Prephenate <=> 3-(4-Hydroxyphenyl)pyruvate. Prephenate + NAD+ <=> 3-(4-Hydroxyphenyl)pyruvate + CO2 + NADH + H+ (R01728, EC 1.3.1.12). Catalysed by cyclohexadieny/prephenate dehydrogenase / 3-phosphoshikimate 1-carboxyvinyltransferase: AV641_08160.
Step 3: 3-(4-Hydroxyphenyl)pyruvate <=> L-Tyrosine. L-Tyrosine + 2-Oxoglutarate <=> 3-(4-Hydroxyphenyl)pyruvate + L-Glutamate (R00734, EC 2.6.1.1, 2.6.1.57, 2.6.1.9). Catalysed by aspartate aminotransferase: AV641_11215; aspartate aminotransferase: AV641_15490; histidinol-phosphate aminotransferase: AV641_08155, AV641_18820; aromatic-amino-acid transaminase: AV641_13820.

[Further reactions]
  L-Arogenate => L-Phenylalanine. L-Arogenate <=> L-Phenylalanine + H2O + CO2 (R00691, EC 4.2.1.51, 4.2.1.91). Catalysed by cyclohexadienyl dehydratase: AV641_12280; chorismate mutase / prephenate dehydratase: AV641_08150.
  3-Dehydroshikimate => 3,4-Dihydroxybenzoate. 3-Dehydroshikimate <=> 3,4-Dihydroxybenzoate + H2O (R01627, EC 4.2.1.118). Catalysed by 3-dehydroshikimate dehydratase: AV641_03415.
  Shikimate <=> 3-Dehydroshikimate. Shikimate + PQQ <=> 3-Dehydroshikimate + PQQH2 (R02415, EC 1.1.5.8). Catalysed by quinate dehydrogenase (quinone): AV641_12005, AV641_14405.
  Indoleglycerol phosphate <=> Indole. Indoleglycerol phosphate <=> Indole + D-Glyceraldehyde 3-phosphate (R02340, EC 4.2.1.20). Catalysed by tryptophan synthase alpha chain: trpA.
  Indole => L-Tryptophan. L-Serine + Indole <=> L-Tryptophan + H2O (R00674, EC 4.2.1.20). Catalysed by tryptophan synthase alpha chain: trpA.
  L-Phenylalanine => L-Tyrosine. Tetrahydrobiopterin + L-Phenylalanine + Oxygen <=> Dihydrobiopterin + L-Tyrosine + H2O (R01795, EC 1.14.16.1). Catalysed by phenylalanine-4-hydroxylase: phhA (AV641_15480).
  Quinate <=> 3-Dehydroquinate. Quinate + PQQ <=> PQQH2 + 3-Dehydroquinate (R01873, EC 1.1.5.8). Catalysed by quinate dehydrogenase (quinone): AV641_12005, AV641_14405.

[Modules complete in this genome]
  Shikimate pathway, phosphoenolpyruvate + erythrose-4P => chorismate (M00022)
  Phenylalanine biosynthesis, chorismate => phenylpyruvate => phenylalanine (M00024)
  Tyrosine biosynthesis, chorismate => arogenate => tyrosine (M00040)
